A KEGG organism pathway
Organism: Janthinobacterium aestuarii (Prokaryotes > Bacteria > Betaproteobacteria > Janthinobacterium)
The steps and any description are KEGG's general ones. This genome's genes are matched to them by orthology.
Only part of this genome's gene assignments is listed here.

[Reactions]
- 3-Methyl-2-oxobutanoic acid => 2-Dehydropantoate. 5,10-Methylenetetrahydrofolate + 3-Methyl-2-oxobutanoic acid + H2O <=> Tetrahydrofolate + 2-Dehydropantoate (R01226, EC 2.1.2.11). Catalysed by 3-methyl-2-oxobutanoate hydroxymethyltransferase: panB (OPV09_27010).
- Pantetheine 4'-phosphate <=> Dephospho-CoA. ATP + Pantetheine 4'-phosphate <=> Diphosphate + Dephospho-CoA (R03035, EC 2.7.7.3). Catalysed by pantetheine-phosphate adenylyltransferase: coaD (OPV09_01520).
- (R)-Pantoate + beta-Alanine => Pantothenate. ATP + (R)-Pantoate + beta-Alanine <=> AMP + Diphosphate + Pantothenate (R02473, EC 6.3.2.1). Catalysed by pantoate--beta-alanine ligase: panC (OPV09_10770).
- Dephospho-CoA => CoA. ATP + Dephospho-CoA <=> ADP + CoA (R00130, EC 2.7.1.24). Catalysed by dephospho-CoA kinase: coaE (OPV09_06090).
- CoA + Apo-[acyl-carrier protein] => Acyl-carrier protein + Adenosine 3',5'-bisphosphate. CoA + Apo-[acyl-carrier protein] <=> Adenosine 3',5'-bisphosphate + Acyl-carrier protein (R01625, EC 2.7.8.7). Catalysed by holo-[acyl-carrier protein] synthase: acpS (OPV09_20230).
- Pyruvate => (S)-2-Acetolactate. (S)-2-Acetolactate + CO2 <=> 2 Pyruvate (R00226, EC 2.2.1.6). Catalysed by acetolactate synthase I/III small subunit: ilvN (OPV09_21210).
- (S)-2-Acetolactate => (R)-2,3-Dihydroxy-3-methylbutanoate. (R)-2,3-Dihydroxy-3-methylbutanoate + NADP+ <=> (S)-2-Acetolactate + NADPH + H+ (R04439, EC 1.1.1.86). Catalysed by ketol-acid reductoisomerase: ilvC (OPV09_21205).
- (R)-2,3-Dihydroxy-3-methylbutanoate => 3-Methyl-2-oxobutanoic acid. (R)-2,3-Dihydroxy-3-methylbutanoate <=> 3-Methyl-2-oxobutanoic acid + H2O (R04441, EC 4.2.1.9). Catalysed by dihydroxy-acid dehydratase: ilvD (OPV09_24270).
- 5,6-Dihydrouracil <=> Uracil. 5,6-Dihydrouracil + NAD+ <=> Uracil + NADH + H+ (R00977, EC 1.3.1.1). Catalysed by dihydropyrimidine dehydrogenase (NAD+) subunit PreA: preA (OPV09_06470).
- 5,6-Dihydrouracil => 3-Ureidopropionate. 5,6-Dihydrouracil + H2O <=> 3-Ureidopropionate (R02269, EC 3.5.2.2). Catalysed by dihydropyrimidinase: hydA (OPV09_06480).

The pathway described above: Pantothenate and CoA biosynthesis - Janthinobacterium aestuarii
KEGG pathway jae00770
Class: Metabolism > Metabolism of cofactors and vitamins

[Modules complete in this genome]
- Valine/isoleucine biosynthesis, pyruvate => valine / 2-oxobutanoate => isoleucine (M00019)
- Pyrimidine degradation, uracil => beta-alanine, thymine => 3-aminoisobutanoate (M00046)
- Coenzyme A biosynthesis, pantothenate => CoA (M00120)
